Lipoprotein biosynthesis (N-acyl transfer) in Actinobacillus indolicus

Class: Protein modification. Proteins placed by automatic annotation (unreviewed entries).

Member: apolipoprotein N-acyltransferase (EC 2.3.1.269). Genes: lnt (EXH44_09265, A0A4P7CH84)
  N-terminal S-1,2-diacyl-sn-glyceryl-L-cysteinyl-[lipoprotein] + a glycerophospholipid = N-acyl-S-1,2-diacyl-sn-glyceryl-L-cysteinyl-[lipoprotein] + a 2-acyl-sn-glycero-3-phospholipid + H(+) [RHEA:48228]
